Protein repair

Organism: Dictyostelium discoideum
Source: Reactome R-DDI-5676934; GO: protein repair (GO:0030091)

Inferred computationally, by protein orthology, from the curated human pathway; names of forms and residue numbers follow that pathway's proteins.

References, PMID: 15680232, 23648414, 11327324, 22649613, 18302927, 18557976, 7017726, 1910456, 8986759

Parent pathway: Metabolism of proteins

Steps:

Step 1: PCMT1 transfers CH3 from AdoMet to isoAsp to form MetAsp
Inputs: isoAsp + SAM
Outputs: MetAsp + SAH
Takes place in: cytosol
Catalyst: PCMT1 (pcmA), protein-L-isoaspartate (D-aspartate) O-methyltransferase activity (EC 2.1.1.77)
Where:
  isoAsp = L-beta-isoaspartate residue
  SAM = S-adenosyl-L-methionine zwitterion
  MetAsp = N-methyl-D-aspartic acid
  SAH = S-adenosyl-L-homocysteine zwitterion
References, PMID: 1556110, 7592526, 9482793, 3571226, 3941079, 3624258, 3365422

Participating genes (1): pcmA